Pathway: Mismatch repair - Yersinia mollaretii
KEGG pathway ymo03430
Organism: Yersinia mollaretii (Prokaryotes > Bacteria > Enterobacteria > Yersinia)
Derived from the reference map by orthology, which does not show that the pathway is active here.
Class: Genetic Information Processing > Replication and repair

[Genes]
mutS (HRD69_09655): DNA mismatch repair protein MutS [K03555]
mutL (HRD69_07745): DNA mismatch repair endonuclease MutL [K03572]
mutH (HRD69_00595): DNA mismatch repair endonuclease MutH [K03573]
uvrD (HRD69_04200): DNA helicase II [K03657; EC 5.6.2.4]
HRD69_20315: ATP-dependent helicase [K03657; EC 5.6.2.4]
sbcB (HRD69_13015): exodeoxyribonuclease I [K01141; EC 3.1.11.1]
xseA (HRD69_19855): exodeoxyribonuclease VII large subunit [K03601; EC 3.1.11.6]
xseB (HRD69_10545): exodeoxyribonuclease VII small subunit [K03602; EC 3.1.11.6]
recJ (HRD69_00750): single-stranded-DNA-specific exonuclease RecJ [K07462; EC 3.1.-.-]
ssb1 (HRD69_03420): single-stranded DNA-binding protein SSB1 [K03111]
dnaE (HRD69_00330): DNA polymerase III subunit alpha [K02337; EC 2.7.7.7]
dnaN (HRD69_05610): DNA polymerase III subunit beta [K02338; EC 2.7.7.7]
dnaX (HRD69_10820): DNA polymerase III subunit gamma/tau [K02343; EC 2.7.7.7]
holA (HRD69_11285): DNA polymerase III subunit delta [K02340; EC 2.7.7.7]
holB (HRD69_17310): DNA polymerase III subunit delta' [K02341; EC 2.7.7.7]
dnaQ (HRD69_00175): DNA polymerase III subunit epsilon [K02342; EC 2.7.7.7]
HRD69_14435: DNA polymerase III subunit theta [K02345; EC 2.7.7.7]
HRD69_08275: DNA polymerase III subunit chi [K02339; EC 2.7.7.7]
ligB (HRD69_05145): NAD-dependent DNA ligase LigB [K01972; EC 6.5.1.2]
ligA (HRD69_19130): NAD-dependent DNA ligase LigA [K01972; EC 6.5.1.2]
dam (HRD69_06610): adenine-specific DNA-methyltransferase [K06223; EC 2.1.1.72]
